# Multi-process regulation > phosphatidylinositol and inositol phosphate system > degradation > SAC phosphoinositide phosphatase activities > SAC-group-II  phosphoinositide 3-/4-phosphatase

Organism: Populus trichocarpa
Source: MapMan bin assignment (PLAZA 5.0)

Genes assigned to this bin (2):
- LOC7466082 (phosphoinositide phosphatase SAC8)
- LOC7492124 (phosphoinositide phosphatase SAC6)

Identifier: 27.5.2.7.2
Parent bin: Multi-process regulation > phosphatidylinositol and inositol phosphate system > degradation > SAC phosphoinositide phosphatase activities
